A KEGG organism pathway
Organism: Microbulbifer celer (Prokaryotes > Bacteria > other Gammaproteobacteria > Microbulbifer)
The steps and any description are KEGG's general ones. This genome's genes are matched to them by orthology.

Reaction sequence 1:
Step 1: Sulfate <=> Adenylyl sulfate. ATP + Sulfate <=> Diphosphate + Adenylyl sulfate (R00529, EC 2.7.7.4). Catalysed by sulfate adenylyltransferase: sat (LPW13_02740).
Step 2: Adenylyl sulfate => 3'-Phosphoadenylyl sulfate. ATP + Adenylyl sulfate <=> ADP + 3'-Phosphoadenylyl sulfate (R00509, EC 2.7.1.25). Catalysed by adenylylsulfate kinase: cysC (LPW13_08120).
Step 3: 3'-Phosphoadenylyl sulfate => Sulfite. Thioredoxin + 3'-Phosphoadenylyl sulfate <=> Thioredoxin disulfide + Sulfite + Adenosine 3',5'-bisphosphate (R02021, EC 1.8.4.8). Catalysed by phosphoadenosine phosphosulfate reductase: LPW13_02825.
Step 4: Sulfite <=> Hydrogen sulfide. Hydrogen sulfide + 3 NADP+ + 3 H2O <=> Sulfite + 3 NADPH + 3 H+ (R00858, EC 1.8.1.2). Catalysed by sulfite reductase (NADPH) flavoprotein alpha-component: LPW13_09125; sulfite reductase (NADPH) hemoprotein beta-component: LPW13_06540.

Reaction sequence 2:
Step 1: L-Serine => O-Acetyl-L-serine. L-Serine + Acetyl-CoA <=> O-Acetyl-L-serine + CoA (R00586, EC 2.3.1.30). Catalysed by serine O-acetyltransferase: cysE (LPW13_10740), cysE (LPW13_17130).
Step 2: O-Acetyl-L-serine + Hydrogen sulfide => L-Cysteine. O-Acetyl-L-serine + Hydrogen sulfide <=> L-Cysteine + Acetate (R00897, EC 2.5.1.47). Catalysed by cysteine synthase: cysK (LPW13_16820).

Further reactions:
- 3-(Methylthio)propanoyl-CoA => 3-(Methylthio)acryloyl-CoA. 3-(Methylthio)propanoyl-CoA + Acceptor <=> 3-(Methylthio)acryloyl-CoA + Reduced acceptor (R11130, EC 1.3.99.41). Catalysed by 3-(methylsulfanyl)propanoyl-CoA dehydrogenase: LPW13_14335, LPW13_08660.
- 3'-Phosphoadenylyl sulfate => Adenylyl sulfate. 3'-Phosphoadenylyl sulfate + H2O <=> Adenylyl sulfate + Orthophosphate (R00508, EC 3.1.3.7). Catalysed by 3'(2'), 5'-bisphosphate nucleotidase: cysQ (LPW13_16825).
- O-Succinyl-L-homoserine + Hydrogen sulfide => Succinate + L-Homocysteine. O-Succinyl-L-homoserine + Hydrogen sulfide <=> L-Homocysteine + Succinate (R01288, EC 2.5.1.-). Catalysed by O-succinylhomoserine sulfhydrylase: LPW13_04435.
- Thiosulfate => Sulfite. Thiosulfate + Cyanide ion <=> Sulfite + Thiocyanate (R01931, EC 2.8.1.1). Catalysed by thiosulfate/3-mercaptopyruvate sulfurtransferase: LPW13_06445, LPW13_14685.
- L-Homoserine => O-Succinyl-L-homoserine. Succinyl-CoA + L-Homoserine <=> CoA + O-Succinyl-L-homoserine (R01777, EC 2.3.1.46). Catalysed by homoserine O-acetyltransferase/O-succinyltransferase: LPW13_15025.

Name of this pathway: Sulfur metabolism - Microbulbifer celer
KEGG pathway mcel00920
Class: Metabolism > Energy metabolism

Modules complete in this genome:
- Cysteine biosynthesis, serine => cysteine (M00021)
- Assimilatory sulfate reduction, sulfate => H2S (M00176)
